One subsystem of 36807.3 (emmamglass/ProbioticsAndWomensHealth), a genome-scale metabolic model of Microbacterium laevaniformans: 33 reactions and 45 genes.
The model file names no subsystems; reactions are grouped by the subsystem or pathway that their identifiers have in BiGG, VMH, KEGG or MetaCyc, so a group may be only a fragment of its pathway.
The model names genes by KEGG entries, such as mhos:CXR34_05905. These are probably homologs, not this organism's own genes.

- Creatinine + H2O + H+ ⇌ N-Methylhydantoin + NH3 in the cytosol. Creatinine iminohydrolase (EC 3.5.4.1, 3.5.4.21), encoded by mhos:CXR34_05905 or sfa:Sfla_2548 or oek:FFI11_015925 or mih:BJP65_01885.
- (R)-Lipoic acid + 5-Aminopentanoate ⇌ D-Proline + Dihydrolipoate in the cytosol. 5-Aminopentanoate:lipoate oxidoreductase (cyclizing) (EC 1.21.4.1), encoded by sbh:SBI_01547.
- 4-Guanidinobutanamide + H2O → 4-Guanidinobutanoate + NH3 in the cytosol. 4-Guanidinobutanamide amidohydrolase (EC 3.5.1.4), encoded by lagg:B0E33_10030 or mhos:CXR34_02555 or mhos:CXR34_01295 or vei:Veis_0353.
- L-Arginine + H2O → NH3 + Citrulline in the cytosol. ARGININE-DEIMINASE-RXN (EC 3.5.3.6), encoded by pht:BLM14_25645.
- N-Acetylornithine + 2-Oxoglutarate ⇌ 2-Acetamido-5-oxopentanoate + L-Glutamate in the cytosol. 2-N-acetyl-L-ornithine:2-oxoglutarate 5-aminotransferase (EC 2.6.1.11), encoded by mhos:CXR34_12305.
- Acetyl-CoA + L-Glutamate → N-Acetyl-L-glutamate + CoA + H+ in the cytosol. Amino-Acid N-Acetyltransferase (EC 2.3.1.1), encoded by aeb:C6I20_11430 or slp:Slip_2173 or mzh:Mzhil_1817 or mhos:CXR34_15955 or bks:BBKW_1825 or ade:Adeh_1022 or acp:A2cp1_1084 or mhos:CXR34_12315.
- ATP + N-Acetyl-L-glutamate ⇌ n-acetylglutamyl-phosphate + ADP in the cytosol. ACETYLGLUTKIN-RXN (EC 2.7.2.8), encoded by mhos:CXR34_12310.
- NADPH + H+ + n-acetylglutamyl-phosphate ⇌ NADP + Phosphate + 2-Acetamido-5-oxopentanoate in the cytosol. N-Acetyl-G-Glutamyl-Phosphate Reductase, Irreversible, Mitochondrial (EC 1.2.1.38), encoded by mhos:CXR34_12320.
- L-Glutamate + N-Acetylornithine ⇌ Ornithine + N-Acetyl-L-glutamate in the cytosol. 2-N-acetyl-L-ornithine:L-glutamate N-acetyltransferase (EC 2.3.1.35), encoded by mhos:CXR34_12315.
- Ornithine + Carbamoylphosphate → Citrulline + Phosphate + H+ in the cytosol. Carbamoyl-phosphate:L-ornithine carbamoyltransferase (EC 2.1.3.3), encoded by mhos:CXR34_12300 or stq:Spith_0607.
- 2-Oxoglutarate + Ornithine ⇌ L-Glutamate5-semialdehyde + L-Glutamate in the cytosol. L-Ornithine:2-oxo-acid aminotransferase (EC 2.6.1.13), encoded by mhos:CXR34_02680 or rain:Rai3103_11035.
- H2O + NAD + L-Glutamate5-semialdehyde ⇌ NADH + L-Glutamate + 2 H+ in the cytosol. L-Glutamate 5-semialdehyde:NAD+ oxidoreductase (EC 1.2.1.88, 1.5.1.12), encoded by mhos:CXR34_02665.
- (2S,4R)-2-amino-4-hydroxypentanedioate + 2-Oxoglutarate ⇌ (2R)-2-hydroxy-4-oxopentanedioate + L-Glutamate in the cytosol. L-erythro-4-Hydroxyglutamate:2-oxoglutarate aminotransferase (EC 2.6.1.1, 2.6.1.23), encoded by mhos:CXR34_04515.
- ATP + L-Glutamate ⇌ ADP + L-Glutamyl 5-phosphate in the cytosol. ATP-L-glutamate 5-phosphotransferase (EC 2.7.2.11), encoded by mhos:CXR34_09995.
- L-Glutamyl 5-phosphate + NADPH + H+ → NADP + Phosphate + L-Glutamate5-semialdehyde in the cytosol. Glutamate-5-Semialdehyde Dehydrogenase, Glyoxysome (EC 1.2.1.41), encoded by mhos:CXR34_10000.
- Ornithine → L-Proline + NH3 in the cytosol. L-Ornithine Ammonia-Lyase (Cyclizing; L-Proline-Forming) (EC 4.3.1.12), encoded by car:cauri_1343.
- L-Proline + NADP ⇌ 1-Pyrroline-5-carboxylate + NADPH + 2 H+ in the cytosol. 1-pyrroline-5-carboxylate reductase (EC 1.5.1.2), encoded by fpla:A4U99_07255 or mhos:CXR34_03810.
- NAD + L-Proline ⇌ NADH + 2 H+ + 1-Pyrroline-5-carboxylate in the cytosol. 1-pyrroline-5-carboxylate reductase (EC 1.5.1.2), encoded by fpla:A4U99_07255 or mhos:CXR34_03810.
- L-Proline → D-Proline in the cytosol. Proline Racemase (EC 5.1.1.4), encoded by apra:G3A50_21160 or hdi:HDIA_0807.
- H2O + L-Arginine ⇌ Ornithine + Urea in the cytosol. ARGINASE-RXN (EC 3.5.3.1), encoded by mhos:CXR34_13305.
- ATP + Urea + H2CO3 ⇌ ADP + Phosphate + H+ + Allophanate in the cytosol. Urea:carbon-dioxide ligase (ADP-forming) (EC 6.3.4.6), encoded by reu:Reut_B4883.
- Allophanate + H2O + 3 H+ → 2 CO2 + 2 NH3 in the cytosol. Urea-1-carboxylate amidohydrolase (EC 3.5.1.54), encoded by acb:A1S_1269.
- Agmatine + H2O → N-Carbamoylputrescine + NH3 in the cytosol. AGMATINE-DEIMINASE-RXN (EC 3.5.3.12), encoded by maur:BOH66_01960.
- Putrescine + Pyruvate ⇌ 4-Aminobutanal + L-Alanine in the cytosol. putrescine:pyruvate aminotransferase (EC 2.6.1.-, 2.6.1.113, 2.6.1.29), encoded by pmy:Pmen_2633.
- H2O + O2 + Putrescine → NH3 + H2O2 + 4-Aminobutanal in the cytosol. Putrescine:oxygen oxidoreductase (deaminating) (EC 1.4.3.10, 1.4.3.22), encoded by mhos:CXR34_04675.
- Acetyl-CoA + Putrescine → N-Acetylputrescine + CoA + H+ in the cytosol. Acetyl-Coa:Putrescine N-Acetyltransferase (EC 2.3.1.57), encoded by mhos:CXR34_14505 or nac:AQV86_03820.
- H2O + O2 + N-Acetylputrescine → N4-Acetylaminobutanal + NH3 + H2O2 in the cytosol. N-Acetylputrescine:oxygen (EC 1.4.3.4), encoded by mshg:MSG_01344.
- Creatinine + H2O ⇌ Creatine in the cytosol. Creatinine amidohydrolase (EC 3.5.2.10), encoded by mhos:CXR34_05860.
- trans-4-Hydroxy-L-proline + NAD ⇌ 3-Hydroxy-L-1-pyrroline-5-carboxylate + NADH + 2 H+ in the cytosol. HPROa (EC 1.5.1.2), encoded by fpla:A4U99_07255 or mhos:CXR34_03810.
- NADP + trans-4-Hydroxy-L-proline ⇌ NADPH + 2 H+ + 3-Hydroxy-L-1-pyrroline-5-carboxylate in the cytosol. L-hydroxyproline dehydrogenase (NADP) (EC 1.5.1.2), encoded by fpla:A4U99_07255 or mhos:CXR34_03810.
- 4-Hydroxy-L-glutamate + NADH + 2 H+ ⇌ L-4-Hydroxyglutamatesemialdehyde + H2O + NAD in the cytosol. L-erythro-4-Hydroxyglutamate:NAD+ oxidoreductase (EC 1.5.1.12, 1.5.99.8), encoded by mhos:CXR34_02665.
- gamma-glutamyl-gamma-butyraldehyde + H2O + NAD ⇌ gamma-Glutamyl-GABA + NADH + 2 H+ in the cytosol. rxn05126 (EC 1.2.1.-), encoded by slk:SLUN_12305.
- H2O + NADP + gamma-glutamyl-gamma-butyraldehyde ⇌ NADPH + 2 H+ + gamma-Glutamyl-GABA in the cytosol. gamma-glutamyl-gamma aminobutyric acid dehydrogenase (EC 1.2.1.-), encoded by slk:SLUN_12305.

Subsystem: Arginine and proline metabolism